Organism: Medicago truncatula
Source: MapMan bin assignment (PLAZA 5.0)

Genes assigned to this bin (1):
- Medtr3g070070

MapMan bin: Vesicle trafficking > ER export trafficking > vesicle tethering > TRAPP-I tethering complex > component TRAPPC5/TRS31
Identifier: 22.1.3.1.5
Parent bin: Vesicle trafficking > ER export trafficking > vesicle tethering > TRAPP-I tethering complex
